One subsystem of EMBL GEMs Marivita cryptomonadis CL SK44, a genome-scale metabolic model of Marivita cryptomonadis CL SK44: 90 reactions and 55 genes.
The model file names no subsystems; reactions are grouped by the subsystem or pathway that their identifiers have in BiGG, VMH, KEGG or MetaCyc, so a group may be only a fragment of its pathway.

reaction | equation | compartment | EC | gene rule | PMID
2',3'-cyclic-nucleotide phosphodiesterase (UMP) (periplasm) | 2',3'-Cyclic UMP + H2O → 3'-UMP + H+ | periplasm | 3.1.4.16 | MCRY_RS16585 | -
3'-nucleotidase (UMP) (periplasm) | 3'-UMP + H2O → Phosphate + Uridine | periplasm | 3.1.3.6 | MCRY_RS16585 | -
2',3'-cyclic-nucleotide phosphodiesterase (CMP) (periplasm) | 2',3'-Cyclic CMP + H2O → 3'-cmp + H+ | periplasm | 3.1.4.16 | MCRY_RS16585 | -
3'-nucleotidase (CMP) (periplasm) | 3'-cmp + H2O → Cytidine + Phosphate | periplasm | 3.1.3.6 | MCRY_RS16585 | -
2',3'-cyclic-nucleotide phosphodiesterase (AMP) (periplasm) | 2',3'-Cyclic AMP + H2O → 3'-AMP + H+ | periplasm | 3.1.4.16 | MCRY_RS16585 | -
3'-nucleotidase (AMP) (periplasm) | 3'-AMP + H2O → Adenosine + Phosphate | periplasm | 3.1.3.6 | MCRY_RS16585 | -
2',3'-cyclic-nucleotide phosphodiesterase (GMP) (periplasm) | 2',3'-Cyclic GMP + H2O → 3'-GMP + H+ | periplasm | 3.1.4.16 | MCRY_RS16585 | -
3'-nucleotidase (GMP) (periplasm) | 3'-GMP + H2O → Guanosine + Phosphate | periplasm | 3.1.3.6 | MCRY_RS16585 | -
Adenylate kinase | AMP + ATP ⇌ 2 ADP | cytosol | 2.7.4.3 | MCRY_RS07535 or WP_085629176.1 | -
Adentylate kinase (GTP) | AMP + GTP ⇌ ADP + GDP | cytosol | 2.7.4.4 | MCRY_RS07535 or WP_085629176.1 | -
Adentylate kinase (ITP) | AMP + ITP ⇌ ADP + IDP | cytosol | - | MCRY_RS07535 or WP_085629176.1 | -
Adenylate cyclase | ATP → CAMP + Diphosphate | cytosol | 4.6.1.1 | - | -
3',5'-cyclic-nucleotide phosphodiesterase | CAMP + H2O → AMP + H+ | cytosol | 3.1.4.53 | WP_085627649.1 or WP_085628185.1 | -
AMP nucleosidase | AMP + H2O → Adenine + Alpha-D-Ribose 5-phosphate | cytosol | 3.2.2.4 | MCRY_RS04880 | -
Adenine deaminase | Adenine + H+ + H2O → Hypoxanthine + Ammonium | cytosol | 3.5.4.2 | ade | -
Hypoxanthine dehydrogenase | H2O + Hypoxanthine + Nicotinamide adenine dinucleotide → H+ + Nicotinamide adenine dinucleotide - reduced + Xanthine | cytosol | 1.17.1.4 | WP_085627562.1 or MCRY_RS10335 or (xdhB and xdhA) | -
Purine-nucleoside phosphorylase (Xanthosine) | Phosphate + Xanthosine ⇌ Alpha-D-Ribose 1-phosphate + Xanthine | cytosol | 2.4.2.1 | deoD | -
Purine-nucleoside phosphorylase (Adenosine) | Adenosine + Phosphate ⇌ Adenine + Alpha-D-Ribose 1-phosphate | cytosol | 2.4.2.1 | deoD | -
Adenine phosphoribosyltransferase | Adenine + 5-Phospho-alpha-D-ribose 1-diphosphate → AMP + Diphosphate | cytosol | 2.4.2.8 | MCRY_RS08500 or MCRY_RS20890 | -
Purine-nucleoside phosphorylase (Deoxyadenosine) | Deoxyadenosine + Phosphate ⇌ 2-Deoxy-D-ribose 1-phosphate + Adenine | cytosol | 2.4.2.1 | deoD | -
Deoxyuridine phosphorylase | Deoxyuridine + Phosphate ⇌ 2-Deoxy-D-ribose 1-phosphate + Uracil | cytosol | 2.4.2.4 | deoD or WP_085631790.1 | -
Purine-nucleoside phosphorylase (Deoxyguanosine) | Deoxyguanosine + Phosphate ⇌ 2-Deoxy-D-ribose 1-phosphate + Guanine | cytosol | 2.4.2.4 | deoD | -
Purine-nucleoside phosphorylase (Deoxyinosine) | Deoxyinosine + Phosphate ⇌ 2-Deoxy-D-ribose 1-phosphate + Hypoxanthine | cytosol | 2.4.2.4 | deoD | -
Thymidine phosphorylase | Phosphate + Thymidine ⇌ 2-Deoxy-D-ribose 1-phosphate + Thymine | cytosol | 2.4.2.4 | WP_085631790.1 | -
Hypoxanthine phosphoribosyltransferase (Hypoxanthine) | Hypoxanthine + 5-Phospho-alpha-D-ribose 1-diphosphate → IMP + Diphosphate | cytosol | 2.4.2.8 | gpt or hpt | -
Purine-nucleoside phosphorylase (Inosine) | Inosine + Phosphate ⇌ Hypoxanthine + Alpha-D-Ribose 1-phosphate | cytosol | 2.4.2.15 | deoD | -
Purine-nucleoside phosphorylase (Guanosine) | Guanosine + Phosphate ⇌ Guanine + Alpha-D-Ribose 1-phosphate | cytosol | 2.4.2.15 | deoD | -
Guanine deaminase | Guanine + H+ + H2O → Ammonium + Xanthine | cytosol | 3.5.4.3 | guaD or MCRY_RS19600 or MCRY_RS19615 | -
Xanthine dehydrogenase | H2O + Nicotinamide adenine dinucleotide + Xanthine → H+ + Nicotinamide adenine dinucleotide - reduced + Urate | cytosol | 1.17.1.4 | WP_085627562.1 or MCRY_RS10335 or MCRY_RS11355 or (xdhB and xdhA) | -
Xanthine phosphoribosyltransferase | 5-Phospho-alpha-D-ribose 1-diphosphate + Xanthine → Diphosphate + Xanthosine 5'-phosphate | cytosol | 2.4.2.8 | gpt | -
5'-nucleotidase (XMP) | H2O + Xanthosine 5'-phosphate → Phosphate + Xanthosine | cytosol | 3.1.3.5 | MCRY_RS16585 | -
Xanthosine hydrolase | H2O + Xanthosine → D-Ribose + Xanthine | cytosol | 3.2.2.1 | MCRY_RS17245 | -
Guanine phosphoribosyltransferase | Guanine + 5-Phospho-alpha-D-ribose 1-diphosphate → GMP + Diphosphate | cytosol | 2.4.2.8 | gpt or hpt or MCRY_RS20890 | -
Guanylate kinase (GMP:ATP) | ATP + GMP ⇌ ADP + GDP | cytosol | 2.7.4.8 | gmk | -
5'-nucleotidase (GMP) | GMP + H2O → Guanosine + Phosphate | cytosol | 3.1.3.5 | MCRY_RS16585 | -
Uracil phosphoribosyltransferase | 5-Phospho-alpha-D-ribose 1-diphosphate + Uracil → Diphosphate + UMP | cytosol | 2.4.2.9 | upp | -
5'-nucleotidase (UMP) | H2O + UMP → Phosphate + Uridine | cytosol | 3.1.3.5 | MCRY_RS16585 | -
UMP kinase | ATP + UMP ⇌ ADP + UDP | cytosol | 2.7.4.4 | WP_085628957.1 or pyrH | -
Cytosine deaminase | Cytosine + H+ + H2O → Ammonium + Uracil | cytosol | 3.5.4.1 | MCRY_RS04710 or MCRY_RS19620 or WP_085633517.1 | -
Cytidylate kinase (CMP) | ATP + CMP ⇌ ADP + CDP | cytosol | 2.7.4.25 | WP_085628957.1 | -
Nucleoside-diphosphate kinase (ATP:CDP) | ATP + CDP ⇌ ADP + CTP | cytosol | 2.7.4.6 | ndk or MCRY_RS07535 or ndk | -
Nucleoside-triphosphatase (CTP) | CTP + H2O → CDP + H+ + Phosphate | cytosol | 3.6.1.5 | rsgA or obgE | -
Ribonucleoside-diphosphate reductase (CDP) | CDP + Reduced thioredoxin → DCDP + H2O + Oxidized thioredoxin | cytosol | 1.17.4.1 | trxA or MCRY_RS04185 or MCRY_RS11375 or MCRY_RS15530 | -
Cytidylate kinase (dCMP) | ATP + DCMP ⇌ ADP + DCDP | cytosol | 2.7.4.25 | WP_085628957.1 | -
Nucleoside-diphosphate kinase (ATP:dCDP) | ATP + DCDP ⇌ ADP + DCTP | cytosol | 2.7.4.6 | ndk or MCRY_RS07535 or ndk | -
Nucleoside triphosphate pyrophosphorylase (dctp) | DCTP + H2O → DCMP + H+ + Diphosphate | cytosol | 3.6.1.65 | mutT or mazG | -
5'-nucleotidase (dCMP) | DCMP + H2O → Deoxycytidine + Phosphate | cytosol | 3.1.3.89 | MCRY_RS16585 | -
Deoxycytidine deaminase | Deoxycytidine + H+ + H2O → Deoxyuridine + Ammonium | cytosol | 3.5.4.5 | MCRY_RS16205 | -
Deoxyuridine kinase (ATP:Deoxyuridine) | ATP + Deoxyuridine → ADP + DUMP + H+ | cytosol | 2.7.1.21 | MCRY_RS03005 | -
5'-nucleotidase (dUMP) | DUMP + H2O → Deoxyuridine + Phosphate | cytosol | 3.1.3.89 | MCRY_RS16585 | -
Thymidylate synthase | DUMP + 5,10-Methylenetetrahydrofolate → 7,8-Dihydrofolate + DTMP | cytosol | 2.1.1.45 | MCRY_RS06255 | -
DTMP kinase | ATP + DTMP ⇌ ADP + DTDP | cytosol | 2.7.4.9 | tmk | -
Nucleoside-diphosphate kinase (ATP:dTDP) | ATP + DTDP ⇌ ADP + DTTP | cytosol | 2.7.4.6 | ndk or MCRY_RS07535 or ndk | -
Nucleoside triphosphate pyrophosphorylase (dttp) | DTTP + H2O → DTMP + H+ + Diphosphate | cytosol | 3.6.1.19 | mazG | -
5'-nucleotidase (dTMP) | DTMP + H2O → Phosphate + Thymidine | cytosol | 3.1.3.89 | MCRY_RS16585 | -
Thymidine kinase (ATP:thymidine) | ATP + Thymidine → ADP + DTMP + H+ | cytosol | 2.7.1.21 | MCRY_RS03005 | -
Uridylate kinase (dUMP) | ATP + DUMP ⇌ ADP + DUDP | cytosol | 2.7.4.9 | pyrH | -
Nucleoside-diphosphate kinase (ATP:dUDP) | ATP + DUDP ⇌ ADP + DUTP | cytosol | 2.7.4.6 | ndk or MCRY_RS07535 or ndk | -
DUTP diphosphatase | DUTP + H2O → DUMP + H+ + Diphosphate | cytosol | 3.6.1.23 | dut | -
Nucleoside triphosphate pyrophosphorylase (ctp) | CTP + H2O → CMP + H+ + Diphosphate | cytosol | 3.6.1.8 | mutT or mazG | -
Ribonucleoside-triphosphate reductase (CTP) (flavodoxin) | CTP + Flavodoxin (reduced) - obsolete → DCTP + H2O + Flavodoxin (oxidized) - obsolete | cytosol | - | - | -
Diguanylate cyclase | 2 GTP → 2 Diphosphate + Cyclic diguanosine monophosphate | cytosol | - | MCRY_RS01685 or MCRY_RS00560 or MCRY_RS03775 or WP_085628185.1 or WP_085629191.1 or ntrX or WP_085630380.1 or MCRY_RS19710 or MCRY_RS19715 | -
Linear diguanylate phosphodiesterase | H2O + 5-Phosphoguanylyl(3->5)guanosine → 2 GMP + H+ | cytosol | - | - | -
Nucleoside-diphosphate kinase (ATP:GDP) | ATP + GDP ⇌ ADP + GTP | cytosol | 2.7.4.6 | ndk or MCRY_RS07535 or ndk | -
Nucleoside-diphosphate kinase (ATP:UDP) | ATP + UDP ⇌ ADP + UTP | cytosol | 2.7.4.6 | ndk or MCRY_RS07535 or ndk | -
Nucleoside triphosphate pyrophosphorylase (utp) | H2O + UTP → H+ + Diphosphate + UMP | cytosol | 3.6.1.8 | mazG | -
Nicotinate-nucleotide adenylyltransferase | ATP + H+ + Nicotinate D-ribonucleotide ⇌ Deamino-NAD+ + Diphosphate | cytosol | 2.7.7.18 | WP_085631733.1 | -
5'-nucleotidase (CMP) | CMP + H2O → Cytidine + Phosphate | cytosol | 3.1.3.91 | MCRY_RS16585 | -
Cytidine deaminase | Cytidine + H+ + H2O → Ammonium + Uridine | cytosol | 3.5.4.5 | MCRY_RS16205 | -
5'-nucleotidase (AMP) | AMP + H2O → Adenosine + Phosphate | cytosol | 3.1.3.5 | MCRY_RS16585 | -
Adenosine deaminase | Adenosine + H+ + H2O → Inosine + Ammonium | cytosol | 3.5.4.4 | MCRY_RS16220 | -
Inosine hydrolase | H2O + Inosine → Hypoxanthine + D-Ribose | cytosol | 3.2.2.8 | MCRY_RS17245 | -
Adenosine kinase | Adenosine + ATP → ADP + AMP + H+ | cytosol | 2.7.1.74 | MCRY_RS07535 or WP_085629176.1 | -
Nucleoside-triphosphatase (ITP) | H2O + ITP → H+ + IDP + Phosphate | cytosol | 3.6.1.5 | rsgA or obgE | -
Nucleoside-triphosphatase (GTP) | GTP + H2O → GDP + H+ + Phosphate | cytosol | 3.6.5.6 | rsgA or obgE | -
Nucleoside triphosphate pyrophosphorylase (gtp) | GTP + H2O → GMP + H+ + Diphosphate | cytosol | 3.6.1.8 | mazG | -
Nucleoside triphosphate pyrophosphorylase (atp) | ATP + H2O → AMP + H+ + Diphosphate | cytosol | 3.6.1.8 | mazG | -
Ribonucleoside-diphosphate reductase (ADP) | ADP + Reduced thioredoxin → DADP + H2O + Oxidized thioredoxin | cytosol | 1.17.4.1 | trxA or MCRY_RS04185 or MCRY_RS11375 or MCRY_RS15530 | -
Deoxyadenylate kinase | ATP + DAMP ⇌ ADP + DADP | cytosol | 2.7.4.3 | MCRY_RS00580 or MCRY_RS07535 or WP_085629176.1 | -
Nucleoside-diphosphate kinase (ATP:dADP) | ATP + DADP ⇌ ADP + DATP | cytosol | 2.7.4.6 | ndk or MCRY_RS07535 or ndk | -
Nucleoside triphosphate pyrophosphorylase (datp) | DATP + H2O → DAMP + H+ + Diphosphate | cytosol | 3.6.1.19 | mazG | -
5'-nucleotidase (dAMP) | DAMP + H2O → Deoxyadenosine + Phosphate | cytosol | 3.1.3.89 | MCRY_RS16585 | -
Deoxyadenosine deaminase | Deoxyadenosine + H+ + H2O → Deoxyinosine + Ammonium | cytosol | 3.5.4.4 | MCRY_RS16220 | -
Ribonucleoside-diphosphate reductase (GDP) | GDP + Reduced thioredoxin → DGDP + H2O + Oxidized thioredoxin | cytosol | 1.17.4.1 | trxA or MCRY_RS04185 or MCRY_RS11375 or MCRY_RS15530 | -
Deoxyguanylate kinase (dGMP:ATP) | ATP + DGMP ⇌ ADP + DGDP | cytosol | 2.7.4.8 | gmk | -
Nucleoside-diphosphate kinase (ATP:dGDP) | ATP + DGDP ⇌ ADP + DGTP | cytosol | 2.7.4.6 | ndk or MCRY_RS07535 or ndk | -
Nucleoside triphosphate pyrophosphorylase (dgtp) | DGTP + H2O → DGMP + H+ + Diphosphate | cytosol | 3.6.1.19 | mazG | -
5'-nucleotidase (dGMP) | DGMP + H2O → Deoxyguanosine + Phosphate | cytosol | 3.1.3.89 | MCRY_RS16585 | -
Nucleoside triphosphate tripolyhydrolase | DGTP + H2O → Deoxyguanosine + Inorganic triphosphate | cytosol | 3.1.5.1 | MCRY_RS13305 | -
Ribonucleoside-diphosphate reductase (UDP) | Reduced thioredoxin + UDP → DUDP + H2O + Oxidized thioredoxin | cytosol | 1.17.4.1 | trxA or MCRY_RS04185 or MCRY_RS11375 or MCRY_RS15530 | -

Subsystem: Nucleotide Salvage Pathway